A KEGG organism pathway
Organism: Leptospira borgpetersenii L550 (Prokaryotes > Bacteria > Spirochaetota > Leptospira)
Genes are placed on KEGG's reference pathway by orthology. The organism may not use every step.

[Reactions]
* Cephalosporin C => Deacetylcephalosporin C. Cephalosporin C + H2O <=> Deacetylcephalosporin C + Acetate (R03062, EC 3.1.1.41). Catalysed by cephalosporin-C deacetylase: LBL_1871.
* Penicillin => 6-Aminopenicillanate. Penicillin + H2O <=> Carboxylate + 6-Aminopenicillanate (R02170, EC 3.5.1.11). Catalysed by penicillin G amidase: LBL_0361.

The pathway described above: Penicillin and cephalosporin biosynthesis - Leptospira borgpetersenii L550
KEGG pathway lbl00311
Class: Metabolism > Biosynthesis of other secondary metabolites
